Organism: Ladona fulva. Proteins placed by automatic annotation (unreviewed entries).

Sub-pathway: UMP from uridine
Step 1 of 1: uridine/cytidine kinase (EC 2.7.1.48). Genes: J437_LFUL017794 (A0A8K0KQL8), J437_LFUL018006 (A0A8K0P8L4)
  cytidine + ATP = CMP + ADP + H(+) [RHEA:24674]
  uridine + ATP = UMP + ADP + H(+) [RHEA:16825]

Pathway: UMP biosynthesis via salvage pathway (pyrimidine metabolism) in Ladona fulva.
